Organism: Vaccinium macrocarpon
Source: MapMan bin assignment (PLAZA 5.0)

Genes assigned to this bin (1):
- vmacro20860

MapMan bin: Redox homeostasis > glutathione-based redox regulation > glutathione S-transferase activities > class TCHQD glutathione S-transferase
Identifier: 10.3.3.6
Parent bin: Redox homeostasis > glutathione-based redox regulation > glutathione S-transferase activities
